A KEGG organism pathway
Organism: Dokdonia donghaensis (Prokaryotes > Bacteria > Bacteroidota > Dokdonia)
The steps and any description are KEGG's general ones. This genome's genes are matched to them by orthology.

Genes:
  ppiB_2 (I597_2511): putative peptidyl-prolyl cis-trans isomerase [K03767; EC 5.2.1.8]

Name of this pathway: Viral life cycle - HIV-1 - Dokdonia donghaensis
KEGG pathway ddo03250
Class: Genetic Information Processing > Information processing in viruses
